# Selenocompound metabolism - Rickettsia oklahomensis
KEGG pathway rof00450
Organism: Rickettsia oklahomensis (Prokaryotes > Bacteria > Alphaproteobacteria > Rickettsia)
Genes are placed on KEGG's reference pathway by orthology. The organism may not use every step.
Only part of this genome's gene assignments is listed here.
Class: Metabolism > Metabolism of other amino acids

## Reactions
  L-Selenomethionine => Selenomethionyl-tRNA(Met). ATP + L-Selenomethionine + tRNA(Met) <=> AMP + Diphosphate + Selenomethionyl-tRNA(Met) (R04773, EC 6.1.1.10). Catalysed by methionyl-tRNA synthetase: metG (AAGW17_00475).
